# Pyruvate metabolism - Devosia neptuniae
KEGG pathway dnp00620
Organism: Devosia neptuniae (Prokaryotes > Bacteria > Alphaproteobacteria > Devosia)
Derived from the reference map by orthology, which does not show that the pathway is active here.
Class: Metabolism > Carbohydrate metabolism

[Pyruvate oxidation, pyruvate => acetyl-CoA (module M00307, complete in this genome)]
1) Pyruvate + Thiamin diphosphate => 2-(alpha-Hydroxyethyl)thiamine diphosphate. Pyruvate + Thiamin diphosphate <=> 2-(alpha-Hydroxyethyl)thiamine diphosphate + CO2 (R00014, EC 1.2.4.1). Catalysed by pyruvate dehydrogenase E1 component subunit alpha: pdhA (N8A98_19250); pyruvate dehydrogenase E1 component subunit beta: N8A98_19235.
2) 2-(alpha-Hydroxyethyl)thiamine diphosphate + Enzyme N6-(lipoyl)lysine <=> [Dihydrolipoyllysine-residue acetyltransferase] S-acetyldihydrolipoyllysine + Thiamin diphosphate (R03270, EC 1.2.4.1). Catalysed by pyruvate dehydrogenase E1 component subunit alpha: pdhA; pyruvate dehydrogenase E1 component subunit beta: N8A98_19235.
3) [Dihydrolipoyllysine-residue acetyltransferase] S-acetyldihydrolipoyllysine <=> Acetyl-CoA + Enzyme N6-(dihydrolipoyl)lysine. Acetyl-CoA + Enzyme N6-(dihydrolipoyl)lysine <=> CoA + [Dihydrolipoyllysine-residue acetyltransferase] S-acetyldihydrolipoyllysine (R02569, EC 2.3.1.12). Catalysed by pyruvate dehydrogenase E2 component (dihydrolipoyllysine-residue acetyltransferase): N8A98_19230.
* Alternative to steps 1-3: Pyruvate => Acetyl-CoA. Pyruvate + CoA + NAD+ <=> Acetyl-CoA + CO2 + NADH + H+ (R00209, EC 1.2.1.104). Catalysed by pyruvate dehydrogenase E1 component subunit alpha: pdhA; pyruvate dehydrogenase E1 component subunit beta: N8A98_19235; dihydrolipoyl dehydrogenase: lpdA (N8A98_13760), lpdA (N8A98_19215); pyruvate dehydrogenase E2 component (dihydrolipoyllysine-residue acetyltransferase): N8A98_19230.
4) Enzyme N6-(dihydrolipoyl)lysine <=> Enzyme N6-(lipoyl)lysine. Enzyme N6-(dihydrolipoyl)lysine + NAD+ <=> Enzyme N6-(lipoyl)lysine + NADH + H+ (R07618, EC 1.8.1.4). Catalysed by dihydrolipoyl dehydrogenase: lpdA.

[CAM (Crassulacean acid metabolism), light (module M00169, complete in this genome)]
1) (S)-Malate <=> Pyruvate + CO2. (S)-Malate + NADP+ <=> Pyruvate + CO2 + NADPH + H+ (R00216, EC 1.1.1.40). Catalysed by malate dehydrogenase (oxaloacetate-decarboxylating)(NADP+): N8A98_19265.
2) Pyruvate <=> Phosphoenolpyruvate. ATP + Pyruvate + Orthophosphate <=> AMP + Phosphoenolpyruvate + Diphosphate (R00206, EC 2.7.9.1). Catalysed by pyruvate, orthophosphate dikinase: N8A98_04220.

[Further reactions]
* Oxaloacetate <=> (S)-Malate. (S)-Malate + NAD+ <=> Oxaloacetate + NADH + H+ (R00342, EC 1.1.1.37). Catalysed by malate dehydrogenase: mdh (N8A98_13715).
* Phosphoenolpyruvate => Pyruvate. ATP + Pyruvate <=> ADP + Phosphoenolpyruvate (R00200, EC 2.7.1.40). Catalysed by pyruvate kinase: pyk (N8A98_11805).
* Acetate <=> Acetyl adenylate. ATP + Acetate <=> Diphosphate + Acetyl adenylate (R00316, EC 6.2.1.1). Catalysed by acetyl-CoA synthetase: acs (N8A98_16550).
* Acetyl adenylate <=> Acetyl-CoA. Acetyl adenylate + CoA <=> AMP + Acetyl-CoA (R00236, EC 6.2.1.1). Catalysed by acetyl-CoA synthetase: acs.
* Acetyl-CoA => Acetoacetyl-CoA. 2 Acetyl-CoA <=> CoA + Acetoacetyl-CoA (R00238, EC 2.3.1.9). Catalysed by acetyl-CoA C-acetyltransferase: N8A98_11750.
* Acetyl-CoA => (S)-Malate. (S)-Malate + CoA <=> Acetyl-CoA + H2O + Glyoxylate (R00472, EC 2.3.3.9). Catalysed by malate synthase: N8A98_14255.
* Pyruvate => Oxaloacetate. ATP + Pyruvate + HCO3- <=> ADP + Orthophosphate + Oxaloacetate (R00344, EC 6.4.1.1). Catalysed by pyruvate carboxylase: pyc (N8A98_10800).
* Acetyl-CoA => Malonyl-CoA. ATP + Acetyl-CoA + HCO3- <=> ADP + Orthophosphate + Malonyl-CoA (R00742, EC 6.4.1.2). Catalysed by acetyl-CoA carboxylase carboxyl transferase subunit alpha: N8A98_11040; acetyl-CoA carboxylase carboxyl transferase subunit beta: accD (N8A98_08995); acetyl-CoA carboxylase biotin carboxyl carrier protein: accB (N8A98_18875).
* Acetyl-CoA => alpha-Isopropylmalate. alpha-Isopropylmalate + CoA <=> Acetyl-CoA + 3-Methyl-2-oxobutanoic acid + H2O (R01213, EC 2.3.3.13). Catalysed by 2-isopropylmalate synthase: N8A98_16495, cimA (N8A98_23085).
* (R)-Lactate => Pyruvate. (R)-Lactate + Acceptor <=> Pyruvate + Reduced acceptor (R00297, EC 1.1.99.6). Catalysed by D-lactate dehydrogenase: N8A98_08745.
* Oxaloacetate <=> Phosphoenolpyruvate. ATP + Oxaloacetate <=> ADP + Phosphoenolpyruvate + CO2 (R00341, EC 4.1.1.49). Catalysed by phosphoenolpyruvate carboxykinase (ATP): pckA (N8A98_07565).
* Phosphoenolpyruvate => Pyruvate. Nucleoside triphosphate + Pyruvate <=> NDP + Phosphoenolpyruvate (R02320, EC 2.7.1.40). Catalysed by pyruvate kinase: pyk.
* (S)-Malate <=> Fumarate. (S)-Malate <=> Fumarate + H2O (R01082, EC 4.2.1.2). Catalysed by fumarate hydratase, class II: fumC (N8A98_10845).
* (S)-Lactate => Pyruvate. (S)-Lactate + 2 Ferricytochrome c <=> Pyruvate + 2 Ferrocytochrome c + 2 H+ (R00196, EC 1.1.2.3). Catalysed by L-lactate dehydrogenase (cytochrome): N8A98_11495.
* Acetaldehyde <=> Acetate. Acetaldehyde + NAD+ + H2O <=> Acetate + NADH + H+ (R00710, EC 1.2.1.3). Catalysed by aldehyde dehydrogenase (NAD+): N8A98_06195.
* Ethanol <=> Acetaldehyde. Ethanol + NAD+ <=> Acetaldehyde + NADH + H+ (R00754, EC 1.1.1.1). Catalysed by S-(hydroxymethyl)glutathione dehydrogenase / alcohol dehydrogenase: N8A98_17690.
* (R)-S-Lactoylglutathione => (R)-Lactate. (R)-S-Lactoylglutathione + H2O <=> Glutathione + (R)-Lactate (R01736, EC 3.1.2.6). Catalysed by hydroxyacylglutathione hydrolase: gloB (N8A98_10855).
* (R)-Lactaldehyde <=> Methylglyoxal. (R)-Lactaldehyde + NAD+ <=> Methylglyoxal + NADH + H+ (R02527, EC 1.1.1.79). Catalysed by glyoxylate/hydroxypyruvate reductase: N8A98_06095.
* (R)-S-Lactoylglutathione <=> Methylglyoxal. (R)-S-Lactoylglutathione <=> Glutathione + Methylglyoxal (R02530, EC 4.4.1.5). Catalysed by lactoylglutathione lyase: N8A98_21335.

[Compounds on the reference map, across all species]
Pyruvate; Acetyl-CoA; Acetate; Oxaloacetate; Succinate; Formate; Thiamin diphosphate; Phosphoenolpyruvate; Malonyl-CoA; Acetaldehyde; Fumarate; (S)-Malate; (S)-Lactate; Acetyl phosphate; (R)-Lactate; Acetoacetyl-CoA; (S)-Lactaldehyde; Ethanol; Methylglyoxal; (R)-Lactaldehyde; (R)-2-Hydroxybutane-1,2,4-tricarboxylate; (R)-2-Ethylmalate; alpha-Isopropylmalate; Acetylenedicarboxylate; (R)-S-Lactoylglutathione; 2-Hydroxyethylenedicarboxylate; 2-(alpha-Hydroxyethyl)thiamine diphosphate; Acetyl adenylate; 2-Propylmalate; Enzyme N6-(lipoyl)lysine; Enzyme N6-(dihydrolipoyl)lysine; [Dihydrolipoyllysine-residue acetyltransferase] S-acetyldihydrolipoyllysine

[Modules complete in this genome]
* Pyruvate oxidation, pyruvate => acetyl-CoA (M00307)
* CAM (Crassulacean acid metabolism), light (M00169)

[Related pathways]
* Glycolysis / Gluconeogenesis; Citrate cycle (TCA cycle); Fatty acid biosynthesis; Alanine, aspartate and glutamate metabolism; Glycine, serine and threonine metabolism; Valine, leucine and isoleucine biosynthesis; Lysine biosynthesis; Glyoxylate and dicarboxylate metabolism; Propanoate metabolism; Butanoate metabolism; Nicotinate and nicotinamide metabolism; Biosynthesis of enediyne antibiotics
